# Purine metabolism - Cryptococcus tetragattii
KEGG pathway cteg00230
Organism: Cryptococcus tetragattii (Eukaryotes > Fungi > Basidiomycetes > Tremellomycetes)
Projected from a reference pathway through KEGG orthologs, so not all of it need apply to this organism.
Class: Metabolism > Nucleotide metabolism

Adenine ribonucleotide biosynthesis, IMP => ADP,ATP (module M00049, complete in this genome)
1. IMP => N6-(1,2-Dicarboxyethyl)-AMP. GTP + IMP + L-Aspartate <=> GDP + Orthophosphate + N6-(1,2-Dicarboxyethyl)-AMP (R01135, EC 6.3.4.4). Catalysed by adenylosuccinate synthase: I308_102159 (91989017).
2. N6-(1,2-Dicarboxyethyl)-AMP => AMP. N6-(1,2-Dicarboxyethyl)-AMP <=> Fumarate + AMP (R01083, EC 4.3.2.2). Catalysed by adenylosuccinate lyase: I308_104182 (91991038).
3. AMP <=> ADP. ATP + AMP <=> 2 ADP (R00127, EC 2.7.4.3). Catalysed by adenylate kinase: I308_105342 (91992198); adenylate kinase: I308_105932 (91992787). Alternatively: Nucleoside triphosphate + AMP <=> NDP + ADP (R00333, EC 2.7.4.10). Catalysed by nucleoside-triphosphate--adenylate kinase: I308_106525 (91993380).
4. ADP <=> ATP. ATP + NDP <=> ADP + Nucleoside triphosphate (R00331, EC 2.7.4.6). Catalysed by nucleoside-diphosphate kinase: I308_100844 (91987702), I308_103256 (91990112).

Guanine ribonucleotide biosynthesis, IMP => GDP,GTP (module M00050, complete in this genome)
1. IMP => Xanthosine 5'-phosphate. IMP + NAD+ + H2O <=> Xanthosine 5'-phosphate + NADH + H+ (R01130, EC 1.1.1.205). Catalysed by IMP dehydrogenase: I308_101292 (91988150).
2. Xanthosine 5'-phosphate => GMP. ATP + Xanthosine 5'-phosphate + Ammonia <=> AMP + Diphosphate + GMP (R01230, EC 6.3.5.2). Catalysed by GMP synthase (glutamine-hydrolysing): I308_105218 (91992074). Alternatively: ATP + Xanthosine 5'-phosphate + L-Glutamine + H2O <=> AMP + Diphosphate + GMP + L-Glutamate (R01231, EC 6.3.5.2). Catalysed by GMP synthase (glutamine-hydrolysing): I308_105218.
3. GMP <=> GDP. ATP + GMP <=> ADP + GDP (R00332, EC 2.7.4.8). Catalysed by guanylate kinase: I308_100688 (91987546).
4. GDP <=> GTP. ATP + GDP <=> ADP + GTP (R00330, EC 2.7.4.6). Catalysed by nucleoside-diphosphate kinase: I308_100844, I308_103256.

Deoxyribonucleotide biosynthesis, ADP/GDP/CDP/UDP => dATP/dGTP/dCTP/dUTP (module M00053, complete in this genome)
1. ADP => dADP. dADP + Thioredoxin disulfide + H2O <=> Thioredoxin + ADP (R02017, EC 1.17.4.1). Catalysed by ribonucleoside-diphosphate reductase subunit M1: I308_103191 (91990047); ribonucleoside-diphosphate reductase subunit M2: I308_105151 (91992007), I308_105259 (91992115).
2. dADP <=> dATP. ATP + dADP <=> ADP + dATP (R01137, EC 2.7.4.6). Catalysed by nucleoside-diphosphate kinase: I308_100844, I308_103256.
3. New starting compound: GDP => dGDP. dGDP + Thioredoxin disulfide + H2O <=> GDP + Thioredoxin (R02019, EC 1.17.4.1). Catalysed by ribonucleoside-diphosphate reductase subunit M1: I308_103191; ribonucleoside-diphosphate reductase subunit M2: I308_105151, I308_105259.
4. dGDP <=> dGTP. ATP + dGDP <=> ADP + dGTP (R01857, EC 2.7.4.6). Catalysed by nucleoside-diphosphate kinase: I308_100844, I308_103256.
5. New starting compound: CDP => dCDP. dCDP + Thioredoxin disulfide + H2O <=> Thioredoxin + CDP (R02024, EC 1.17.4.1). Catalysed by ribonucleoside-diphosphate reductase subunit M1: I308_103191; ribonucleoside-diphosphate reductase subunit M2: I308_105151, I308_105259.
6. dCDP => dCTP. ATP + dCDP <=> ADP + dCTP (R02326, EC 2.7.4.6). Catalysed by nucleoside-diphosphate kinase: I308_100844, I308_103256.
7. New starting compound: UDP => dUDP. dUDP + Thioredoxin disulfide + H2O <=> Thioredoxin + UDP (R02018, EC 1.17.4.1). Catalysed by ribonucleoside-diphosphate reductase subunit M1: I308_103191; ribonucleoside-diphosphate reductase subunit M2: I308_105151, I308_105259.
8. dUDP => dUTP. ATP + dUDP <=> ADP + dUTP (R02331, EC 2.7.4.6). Catalysed by nucleoside-diphosphate kinase: I308_100844, I308_103256.

De novo purine biosynthesis, PRPP + glutamine => IMP (module M00048, partly present)
1. 5-Phospho-alpha-D-ribose 1-diphosphate + L-Glutamine => 5-Phosphoribosylamine. 5-Phosphoribosylamine + Diphosphate + L-Glutamate <=> L-Glutamine + 5-Phospho-alpha-D-ribose 1-diphosphate + H2O (R01072, EC 2.4.2.14). Catalysed by amidophosphoribosyltransferase: I308_102152 (91989010).
2. 5-Phosphoribosylamine => 5'-Phosphoribosylglycinamide. ATP + 5-Phosphoribosylamine + Glycine <=> ADP + Orthophosphate + 5'-Phosphoribosylglycinamide (R04144, EC 6.3.4.13). Catalysed by phosphoribosylamine--glycine ligase / phosphoribosylformylglycinamidine cyclo-ligase: I308_106468 (91993323).
3. 5'-Phosphoribosylglycinamide => 5'-Phosphoribosyl-N-formylglycinamide. 10-Formyltetrahydrofolate + 5'-Phosphoribosylglycinamide <=> Tetrahydrofolate + 5'-Phosphoribosyl-N-formylglycinamide (R04325, EC 2.1.2.2). Catalysed by phosphoribosylglycinamide formyltransferase: I308_102097 (91988955).
4. 5'-Phosphoribosyl-N-formylglycinamide => 2-(Formamido)-N1-(5'-phosphoribosyl)acetamidine. ATP + 5'-Phosphoribosyl-N-formylglycinamide + L-Glutamine + H2O <=> ADP + Orthophosphate + 2-(Formamido)-N1-(5'-phosphoribosyl)acetamidine + L-Glutamate (R04463, EC 6.3.5.3). Catalysed by phosphoribosylformylglycinamidine synthase: I308_104898 (91991754).
5. 2-(Formamido)-N1-(5'-phosphoribosyl)acetamidine => Aminoimidazole ribotide. ATP + 2-(Formamido)-N1-(5'-phosphoribosyl)acetamidine <=> ADP + Orthophosphate + Aminoimidazole ribotide (R04208, EC 6.3.3.1). Catalysed by phosphoribosylamine--glycine ligase / phosphoribosylformylglycinamidine cyclo-ligase: I308_106468.
6. Aminoimidazole ribotide => 5-Carboxyamino-1-(5-phospho-D-ribosyl)imidazole. Reaction R07404. No gene is listed for this step.
7. 5-Carboxyamino-1-(5-phospho-D-ribosyl)imidazole <=> 1-(5-Phospho-D-ribosyl)-5-amino-4-imidazolecarboxylate. Reaction R07405. No gene is listed for this step.
  Alternative to steps 6-7: Aminoimidazole ribotide <=> 1-(5-Phospho-D-ribosyl)-5-amino-4-imidazolecarboxylate. 1-(5-Phospho-D-ribosyl)-5-amino-4-imidazolecarboxylate <=> Aminoimidazole ribotide + CO2 (R04209, EC 4.1.1.21). Catalysed by phosphoribosylaminoimidazole carboxylase: I308_103265 (91990121).
8. 1-(5-Phospho-D-ribosyl)-5-amino-4-imidazolecarboxylate <=> 1-(5'-Phosphoribosyl)-5-amino-4-(N-succinocarboxamide)-imidazole. Reaction R04591. No gene is listed for this step.
9. 1-(5'-Phosphoribosyl)-5-amino-4-(N-succinocarboxamide)-imidazole <=> 1-(5'-Phosphoribosyl)-5-amino-4-imidazolecarboxamide. 1-(5'-Phosphoribosyl)-5-amino-4-(N-succinocarboxamide)-imidazole <=> Fumarate + 1-(5'-Phosphoribosyl)-5-amino-4-imidazolecarboxamide (R04559, EC 4.3.2.2). Catalysed by adenylosuccinate lyase: I308_104182.
10. 1-(5'-Phosphoribosyl)-5-amino-4-imidazolecarboxamide => 1-(5'-Phosphoribosyl)-5-formamido-4-imidazolecarboxamide. 10-Formyltetrahydrofolate + 1-(5'-Phosphoribosyl)-5-amino-4-imidazolecarboxamide <=> Tetrahydrofolate + 1-(5'-Phosphoribosyl)-5-formamido-4-imidazolecarboxamide (R04560, EC 2.1.2.3). Catalysed by phosphoribosylaminoimidazolecarboxamide formyltransferase / IMP cyclohydrolase: I308_101032 (91987890).
11. 1-(5'-Phosphoribosyl)-5-formamido-4-imidazolecarboxamide <=> IMP. IMP + H2O <=> 1-(5'-Phosphoribosyl)-5-formamido-4-imidazolecarboxamide (R01127, EC 3.5.4.10). Catalysed by phosphoribosylaminoimidazolecarboxamide formyltransferase / IMP cyclohydrolase: I308_101032.

Purine degradation, xanthine => urea (module M00546, partly present)
1. Xanthine => Urate. Reaction R02103 or R02107. No gene is listed for this step.
2. Urate => 5-Hydroxyisourate. Urate + Oxygen + H2O <=> 5-Hydroxyisourate + Hydrogen peroxide (R02106, EC 1.7.3.3). Catalysed by urate oxidase: I308_104780 (91991636).
3. 5-Hydroxyisourate => 5-Hydroxy-2-oxo-4-ureido-2,5-dihydro-1H-imidazole-5-carboxylate. 5-Hydroxyisourate + H2O <=> 5-Hydroxy-2-oxo-4-ureido-2,5-dihydro-1H-imidazole-5-carboxylate (R06601, EC 3.5.2.17). Catalysed by 5-hydroxyisourate hydrolase: I308_103692 (91990548).
4. 5-Hydroxy-2-oxo-4-ureido-2,5-dihydro-1H-imidazole-5-carboxylate => (S)-Allantoin. Reaction R06604. No gene is listed for this step.
5. (S)-Allantoin <=> Allantoate. (S)-Allantoin + H2O <=> Allantoate (R02425, EC 3.5.2.5). Catalysed by allantoinase: I308_106580 (91993435).
6. Allantoate <=> Urea. Allantoate + H2O <=> (S)-Ureidoglycolate + Urea (R02422, EC 3.5.3.4). Catalysed by allantoicase: I308_100415 (91987273).

Guanine ribonucleotide degradation, GMP => Urate (module M00959, partly present)
1. GMP => Guanosine. GMP + H2O <=> Guanosine + Orthophosphate (R01227, EC 3.1.3.5). Catalysed by 5'-nucleotidase: I308_103609 (91990465).
2. Guanosine <=> Guanine. Reaction R02147. No gene is listed for this step.
3. Guanine => Xanthine. Guanine + H2O <=> Xanthine + Ammonia (R01676, EC 3.5.4.3). Catalysed by guanine deaminase: I308_106409 (91993264).
4. Xanthine => Urate. Reaction R02103 or R02107. No gene is listed for this step.

Further reactions
  AMP => IMP. AMP + H2O <=> IMP + Ammonia (R00181, EC 3.5.4.6). Catalysed by AMP deaminase: I308_102038 (91988896).
  IMP => Inosine. IMP + H2O <=> Inosine + Orthophosphate (R01126, EC 3.1.3.5). Catalysed by 5'-nucleotidase: I308_103609.
  AMP => Adenosine. AMP + H2O <=> Adenosine + Orthophosphate (R00183, EC 3.1.3.5). Catalysed by 5'-nucleotidase: I308_103609.
  D-Ribose 5-phosphate => 5-Phospho-alpha-D-ribose 1-diphosphate. ATP + D-Ribose 5-phosphate <=> AMP + 5-Phospho-alpha-D-ribose 1-diphosphate (R01049, EC 2.7.6.1). Catalysed by ribose-phosphate pyrophosphokinase: I308_104244 (91991100), I308_104530 (91991386).
  1-(5'-Phosphoribosyl)-5-amino-4-imidazolecarboxamide <=> 5-Amino-4-imidazolecarboxyamide. 1-(5'-Phosphoribosyl)-5-amino-4-imidazolecarboxamide + Diphosphate <=> 5-Amino-4-imidazolecarboxyamide + 5-Phospho-alpha-D-ribose 1-diphosphate (R04378, EC 2.4.2.7). Catalysed by adenine phosphoribosyltransferase: I308_105489 (91992344).
  dAMP <=> dADP. ATP + dAMP <=> ADP + dADP (R01547, EC 2.7.4.3). Catalysed by adenylate kinase: I308_105342; adenylate kinase: I308_105932.
  dAMP <=> Deoxyadenosine. dAMP + H2O <=> Deoxyadenosine + Orthophosphate (R02088, EC 3.1.3.5, 3.1.3.89). Catalysed by 5'-nucleotidase: I308_103609; 5'-deoxynucleotidase: I308_100674 (91987532).
  AMP <=> Adenine. AMP + Diphosphate <=> Adenine + 5-Phospho-alpha-D-ribose 1-diphosphate (R00190, EC 2.4.2.7). Catalysed by adenine phosphoribosyltransferase: I308_105489.
  Adenosine <=> AMP. ATP + Adenosine <=> ADP + AMP (R00185, EC 2.7.1.20). Catalysed by adenosine kinase: I308_106291 (91993146).
  Xanthosine 5'-phosphate => Xanthosine. Xanthosine 5'-phosphate + H2O <=> Xanthosine + Orthophosphate (R02719, EC 3.1.3.5). Catalysed by 5'-nucleotidase: I308_103609.
  Urea => HCO3- + Ammonia. Urea + 2 H2O <=> HCO3- + 2 Ammonia (R13420, EC 3.5.1.5). Catalysed by urease: I308_105874 (91992729).
  ATP => 3',5'-Cyclic AMP. ATP <=> 3',5'-Cyclic AMP + Diphosphate (R00089, EC 4.6.1.1). Catalysed by adenylate cyclase: I308_104123 (91990979).
  dGTP => dGMP. dGTP + H2O <=> dGMP + Diphosphate (R01855, EC 3.6.1.-). Catalysed by XTP/dITP diphosphohydrolase: I308_102660 (91989516).
  dGMP <=> Deoxyguanosine. dGMP + H2O <=> Deoxyguanosine + Orthophosphate (R01968, EC 3.1.3.5, 3.1.3.89). Catalysed by 5'-nucleotidase: I308_103609; 5'-deoxynucleotidase: I308_100674.
  dGMP <=> dGDP. ATP + dGMP <=> ADP + dGDP (R02090, EC 2.7.4.8). Catalysed by guanylate kinase: I308_100688.
  N6-Succino-2-amino-2'-deoxyadenylate => dZMP. N6-Succino-2-amino-2'-deoxyadenylate <=> dZMP + Fumarate (R12851, EC 4.3.2.2). Catalysed by adenylosuccinate lyase: I308_104182.
  dZMP => dZDP. dZMP + ATP <=> dZDP + ADP (R12852, EC 2.7.4.8). Catalysed by guanylate kinase: I308_100688.
  dZDP => dZTP. dZDP + ATP <=> dZTP + ADP (R12853, EC 2.7.4.6). Catalysed by nucleoside-diphosphate kinase: I308_100844, I308_103256.
  Guanosine 3'-diphosphate 5'-triphosphate <=> Guanosine 3',5'-bis(diphosphate). Guanosine 3'-diphosphate 5'-triphosphate + H2O <=> Guanosine 3',5'-bis(diphosphate) + Orthophosphate (R03409, EC 3.6.1.11). Catalysed by exopolyphosphatase: I308_104733 (91991589).
  Guanosine 3',5'-bis(diphosphate) <=> GDP. Guanosine 3',5'-bis(diphosphate) + H2O <=> GDP + Diphosphate (R00336, EC 3.1.7.2). Catalysed by guanosine-3',5'-bis(diphosphate) 3'-pyrophosphohydrolase: I308_100527 (91987385).
  GTP => 3',5'-Cyclic GMP. GTP <=> 3',5'-Cyclic GMP + Diphosphate (R00434, EC 4.6.1.1). Catalysed by adenylate cyclase: I308_104123.
  P1,P3-Bis(5'-adenosyl) triphosphate => ADP. P1,P3-Bis(5'-adenosyl) triphosphate + H2O <=> ADP + AMP (R00187, EC 3.6.1.29). Catalysed by bis(5'-adenosyl)-triphosphatase: I308_105877 (91992732).
  IDP <=> ITP. ATP + IDP <=> ADP + ITP (R00722, EC 2.7.4.6). Catalysed by nucleoside-diphosphate kinase: I308_100844, I308_103256.
  ITP => IMP. ITP + H2O <=> IMP + Diphosphate (R00720, EC 3.6.1.66). Catalysed by XTP/dITP diphosphohydrolase: I308_102660.
  ADP-ribose => D-Ribose 5-phosphate. ADP-ribose + H2O <=> AMP + D-Ribose 5-phosphate (R01054, EC 3.6.1.13, 3.6.1.-). Catalysed by ADP-ribose diphosphatase: I308_102282 (91989140).
  alpha-D-Ribose 1-phosphate <=> D-Ribose 5-phosphate (R01057, EC 5.4.2.2). Catalysed by phosphoglucomutase: I308_106469 (91993324).
  XTP => Xanthosine 5'-phosphate. XTP + H2O <=> Xanthosine 5'-phosphate + Diphosphate (R02720, EC 3.6.1.66). Catalysed by XTP/dITP diphosphohydrolase: I308_102660.
  dIDP <=> dITP. ATP + dIDP <=> ADP + dITP (R03530, EC 2.7.4.6). Catalysed by nucleoside-diphosphate kinase: I308_100844, I308_103256.
  dITP => 2'-Deoxyinosine 5'-phosphate. dITP + H2O <=> 2'-Deoxyinosine 5'-phosphate + Diphosphate (R03531, EC 3.6.1.66). Catalysed by XTP/dITP diphosphohydrolase: I308_102660.
  Sulfate => Adenylyl sulfate. ATP + Sulfate <=> Diphosphate + Adenylyl sulfate (R00529, EC 2.7.7.4). Catalysed by sulfate adenylyltransferase: I308_104873 (91991729).
  Adenylyl sulfate => 3'-Phosphoadenylyl sulfate. ATP + Adenylyl sulfate <=> ADP + 3'-Phosphoadenylyl sulfate (R00509, EC 2.7.1.25). Catalysed by adenylylsulfate kinase: I308_103186 (91990042).

Modules complete in this genome
  Adenine ribonucleotide biosynthesis, IMP => ADP,ATP (M00049)
  Guanine ribonucleotide biosynthesis, IMP => GDP,GTP (M00050)
  Deoxyribonucleotide biosynthesis, ADP/GDP/CDP/UDP => dATP/dGTP/dCTP/dUTP (M00053)
  PRPP biosynthesis, ribose-5P => PRPP (M00005)
